Fe-Mo cofactor biosynthesis in Polyangium spumosum

Class: Cofactor biosynthesis. Proteins placed by automatic annotation (unreviewed entries).

Other members. Genes: GF068_35860 (A0A6N7Q4R5)
